Sulfur metabolism in Sphingomonas melonis TY
Subsystem of EMBL GEMs Sphingomonas melonis TY, a genome-scale metabolic model of Sphingomonas melonis TY. It holds 4 reactions and 3 genes.
The model file names no subsystems; reactions are grouped by the subsystem or pathway that their identifiers have in BiGG, VMH, KEGG or MetaCyc, so a group may be only a fragment of its pathway.

1. Adenosine 5'-phosphosulfate reductase; (APSR), EC 1.8.4.10
   Adenosine 5'-phosphosulfate + Reduced thioredoxin => AMP + 2 H+ + Sulfite + Oxidized thioredoxin  (cytosol)
   Genes: WP_017979273.1

2. FMNH2 dependent monooxygenase (FDMOtau)
   Reduced FMN + O2 + Taurine => Aminoacetaldehyde + FMN + H+ + H2O + Sulfite  (cytosol)
   Genes: WP_017979072.1

3. Aminoacetaldehyde oxidation (ALDD31)
   Aminoacetaldehyde + H2O + NAD+ => Glycine + 2 H+ + NADH  (cytosol)
   Genes: WP_017979120.1

4. Metanesulfonate reductase  NADPH2 (MSULR), EC 1.8.2.2
   3 H2O + 3 NADP+ + Methanethiol <=> 4 H+ + Methanesulfonate + 3 NADPH  (cytosol)

Genes: WP_017979120.1, WP_017979273.1, WP_017979072.1